Butanoate metabolism - Actinacidiphila reveromycinica
KEGG pathway arev00650
Organism: Actinacidiphila reveromycinica (Prokaryotes > Bacteria > Actinomycetota > Actinacidiphila)
Genes are placed on KEGG's reference pathway by orthology. The organism may not use every step.
Class: Metabolism > Carbohydrate metabolism

[GABA (gamma-Aminobutyrate) shunt (module M00027, complete in this genome)]
1. L-Glutamate => 4-Aminobutanoate. L-Glutamate <=> 4-Aminobutanoate + CO2 (R00261, EC 4.1.1.15). Catalysed by glutamate decarboxylase: RVR_4070.
2. 4-Aminobutanoate <=> Succinate semialdehyde. 4-Aminobutanoate + 2-Oxoglutarate <=> Succinate semialdehyde + L-Glutamate (R01648, EC 2.6.1.19). Catalysed by 4-aminobutyrate aminotransferase: RVR_8172; 4-aminobutyrate aminotransferase / (S)-3-amino-2-methylpropionate transaminase / 5-aminovalerate transaminase: RVR_7597.
3. Succinate semialdehyde => Succinate. Succinate semialdehyde + NAD+ + H2O <=> Succinate + NADH + H+ (R00713, EC 1.2.1.16). Catalysed by succinate-semialdehyde dehydrogenase / glutarate-semialdehyde dehydrogenase: RVR_6304, RVR_949. Alternatively: Succinate semialdehyde + NADP+ + H2O <=> Succinate + NADPH + H+ (R00714, EC 1.2.1.16, 1.2.1.79). Catalysed by succinate-semialdehyde dehydrogenase / glutarate-semialdehyde dehydrogenase: RVR_6304, RVR_949.

[Ketone body biosynthesis, acetyl-CoA => acetoacetate/3-hydroxybutyrate/acetone (module M00088, partly present)]
1. Acetyl-CoA <=> Acetoacetyl-CoA. 2 Acetyl-CoA <=> CoA + Acetoacetyl-CoA (R00238, EC 2.3.1.9). Catalysed by acetyl-CoA C-acetyltransferase: RVR_3645, RVR_6013, RVR_7218, RVR_8704, RVR_9133.
2. Acetoacetyl-CoA + Acetyl-CoA => (S)-3-Hydroxy-3-methylglutaryl-CoA. (S)-3-Hydroxy-3-methylglutaryl-CoA + CoA <=> Acetyl-CoA + H2O + Acetoacetyl-CoA (R01978, EC 2.3.3.10). Catalysed by hydroxymethylglutaryl-CoA synthase: fur14 (RVR_4143).
3. (S)-3-Hydroxy-3-methylglutaryl-CoA => Acetoacetate + Acetyl-CoA. (S)-3-Hydroxy-3-methylglutaryl-CoA <=> Acetyl-CoA + Acetoacetate (R01360, EC 4.1.3.4). Catalysed by hydroxymethylglutaryl-CoA lyase: RVR_3319.
4. Acetoacetate <=> (R)-3-Hydroxybutanoate. (R)-3-Hydroxybutanoate + NAD+ <=> Acetoacetate + NADH + H+ (R01361, EC 1.1.1.30). Catalysed by 3-hydroxybutyrate dehydrogenase: RVR_628.
5. From the product of step 3: Acetoacetate => Acetone. Reaction R01366. No gene is listed for this step.

[Further reactions]
Acetoacetate <=> Acetoacetyl-CoA. Succinyl-CoA + Acetoacetate <=> Succinate + Acetoacetyl-CoA (R00410, EC 2.8.3.5). Catalysed by 3-oxoacid CoA-transferase subunit A: RVR_1695; 3-oxoacid CoA-transferase subunit B: RVR_1692.
Acetoacetate => Acetoacetyl-CoA. ATP + Acetoacetate + CoA <=> AMP + Diphosphate + Acetoacetyl-CoA (R01357, EC 6.2.1.16). Catalysed by acetoacetyl-CoA synthetase: RVR_9355.
Succinate <=> Fumarate. Quinone + Succinate <=> Hydroquinone + Fumarate (R02164, EC 1.3.5.1). Catalysed by succinate dehydrogenase flavoprotein subunit: RVR_6387, RVR_6654, RVR_823; succinate dehydrogenase iron-sulfur subunit: RVR_6386, RVR_6652, RVR_822; succinate dehydrogenase cytochrome b subunit: RVR_6389, RVR_825; succinate dehydrogenase membrane anchor subunit: RVR_6388.
Pyruvate => (S)-2-Acetolactate. (S)-2-Acetolactate + CO2 <=> 2 Pyruvate (R00226, EC 2.2.1.6). Catalysed by acetolactate synthase I/II/III large subunit: RVR_7426; acetolactate synthase I/III small subunit: RVR_7428.
Pyruvate => Acetyl-CoA. 2 Reduced ferredoxin + Acetyl-CoA + CO2 + 2 H+ <=> 2 Oxidized ferredoxin + Pyruvate + CoA (R01196, EC 1.2.7.11). Catalysed by 2-oxoglutarate/2-oxoacid ferredoxin oxidoreductase subunit alpha: RVR_6072; 2-oxoglutarate/2-oxoacid ferredoxin oxidoreductase subunit beta: RVR_6070.
Crotonoyl-CoA => Butanoyl-CoA. Butanoyl-CoA + NAD+ <=> Crotonoyl-CoA + NADH + H+ (R01171, EC 1.3.1.44). Catalysed by enoyl-[acyl-carrier protein] reductase / trans-2-enoyl-CoA reductase (NAD+): RVR_2085.
Crotonoyl-CoA <=> (S)-3-Hydroxybutanoyl-CoA. (S)-3-Hydroxybutanoyl-CoA <=> Crotonoyl-CoA + H2O (R03026, EC 4.2.1.150, 4.2.1.17). Catalysed by enoyl-CoA hydratase: RVR_7286; short-chain-enoyl-CoA hydratase: RVR_9556; 3-hydroxyacyl-CoA dehydrogenase / enoyl-CoA hydratase / 3-hydroxybutyryl-CoA epimerase: RVR_9135.
(S)-3-Hydroxybutanoyl-CoA <=> Acetoacetyl-CoA. (S)-3-Hydroxybutanoyl-CoA + NAD+ <=> Acetoacetyl-CoA + NADH + H+ (R01975, EC 1.1.1.35). Catalysed by 3-hydroxyacyl-CoA dehydrogenase / enoyl-CoA hydratase / 3-hydroxybutyryl-CoA epimerase: RVR_9135.
(S)-3-Hydroxybutanoyl-CoA <=> Acetoacetyl-CoA. (S)-3-Hydroxybutanoyl-CoA + NADP+ <=> Acetoacetyl-CoA + NADPH + H+ (R01976, EC 1.1.1.157). Catalysed by 3-hydroxybutyryl-CoA dehydrogenase: RVR_1226, RVR_5097, RVR_7196, RVR_8205.
(S)-3-Hydroxybutanoyl-CoA <=> (R)-3-Hydroxybutanoyl-CoA (R03276, EC 5.1.2.3). Catalysed by 3-hydroxyacyl-CoA dehydrogenase / enoyl-CoA hydratase / 3-hydroxybutyryl-CoA epimerase: RVR_9135.
Crotonoyl-CoA => Butanoyl-CoA. Butanoyl-CoA + NADP+ <=> Crotonoyl-CoA + NADPH + H+ (R09738, EC 1.3.1.86). Catalysed by crotonyl-CoA reductase: RVR_8200, revT (RVR_8618), RVR_8766.

[Compounds on the reference map, across all species]
Pyruvate; Acetyl-CoA; L-Glutamate; 2-Oxoglutarate; Succinate; Succinyl-CoA; Fumarate; Methanol; Butanoyl-CoA; Acetoacetate; Acetone; Succinate semialdehyde; Butanoic acid; Acetoacetyl-CoA; 4-Aminobutanoate; (S)-3-Hydroxy-3-methylglutaryl-CoA; (R)-Malate; Diacetyl; (R)-Acetoin; Crotonoyl-CoA; 4-Hydroxybutanoic acid; (R)-3-Hydroxybutanoate; (S)-3-Hydroxybutanoyl-CoA; Maleic acid; Butanal; (S)-Acetoin; Propan-2-ol; Vinylacetyl-CoA; Glutaconyl-1-CoA; Butanoylphosphate; 2-Hydroxyglutarate; (R,R)-Butane-2,3-diol; (S,S)-Butane-2,3-diol; 2-Hydroxyglutaryl-CoA; (R)-3-Hydroxybutanoyl-CoA; (R)-3-((R)-3-Hydroxybutanoyloxy)butanoate; (S)-2-Acetolactate; 1-Butanol; Poly-beta-hydroxybutyrate; 3-Butynoate; 3-Butyn-1-al; 3-Butyn-1-ol; 4-Hydroxybutyryl-CoA; Methyl acetate; meso-2,3-Butanediol; Propane; Butane

[Modules complete in this genome]
GABA (gamma-Aminobutyrate) shunt (M00027)

[Related pathways]
Glycolysis / Gluconeogenesis; Citrate cycle (TCA cycle); Alanine, aspartate and glutamate metabolism; Arginine and proline metabolism; Pyruvate metabolism; Vitamin B6 metabolism; Biosynthesis of type II polyketide backbone
